EMBL GEMs Campylobacter cuniculorum DSM 23162 LMG 24588: Glutamate metabolism
Organism: Campylobacter cuniculorum DSM 23162 LMG 24588
6 reactions and 6 genes.
The model file names no subsystems; reactions are grouped by the subsystem or pathway that their identifiers have in BiGG, VMH, KEGG or MetaCyc, so a group may be only a fragment of its pathway.

1. Glutaminase (GLUNpp), EC 6.3.5.5
   L-Glutamine + H2O → L-Glutamate + Ammonium  (periplasm)
   Genes: WP_027304873.1

2. Glutamine synthetase (GLNS), EC 6.3.1.2
   ATP + L-Glutamate + Ammonium → ADP + L-Glutamine + H+ + Phosphate  (cytosol)
   Genes: WP_027306498.1

3. Glutaminase (GLUN), EC 6.3.5.5
   L-Glutamine + H2O → L-Glutamate + Ammonium  (cytosol)
   Genes: WP_027304873.1

4. Glutamate Decarboxylase (GLUDC), EC 4.1.1.15
   L-Glutamate + H+ → 4-Aminobutanoate + CO2  (cytosol)
   Genes: WP_035176006.1

5. Glutamate dehydrogenase (NADP) (GLUDy), EC 1.4.1.4
   L-Glutamate + H2O + Nicotinamide adenine dinucleotide phosphate ⇌ 2-Oxoglutarate + H+ + Nicotinamide adenine dinucleotide phosphate - reduced + Ammonium  (cytosol)
   Genes: WP_027306375.1

6. Glutamate synthase (NADPH) (GLUSy), EC 1.4.1.13
   2-Oxoglutarate + L-Glutamine + H+ + Nicotinamide adenine dinucleotide phosphate - reduced → 2 L-Glutamate + Nicotinamide adenine dinucleotide phosphate  (cytosol)
   Genes: WP_027305357.1 and WP_027306083.1

Genes: WP_027306498.1, WP_035176006.1, WP_027306375.1, WP_027304873.1, WP_027305357.1, WP_027306083.1